Organism: Oryza sativa ssp. japonica
Source: MapMan bin assignment (PLAZA 5.0)

Genes assigned to this bin (3):
- LOC4337244 (NADPH--cytochrome P450 reductase 1-like)
- LOC4345047 (NADPH--cytochrome P450 reductase 2-like)
- LOC4347838 (NADPH--cytochrome P450 reductase 3-like)

MapMan bin: Cell wall organisation > lignin > monolignol biosynthesis > Cyt-P450 hydroxylase electron supply > NADPH:cytochrome P450 reductase (CPR)
Identifier: 21.6.1.10.1
Parent bin: Cell wall organisation > lignin > monolignol biosynthesis > Cyt-P450 hydroxylase electron supply
